A KEGG organism pathway
Organism: Sporothrix schenckii (Eukaryotes > Fungi > Ascomycetes > Sordariomycetes)
The steps and any description are KEGG's general ones. This genome's genes are matched to them by orthology.

Reaction sequence 1
1. L-Glutamate => 4-Aminobutanoate. L-Glutamate <=> 4-Aminobutanoate + CO2 (R00261, EC 4.1.1.15). Catalysed by glutamate decarboxylase: SPSK_01637, SPSK_04159.
2. 4-Aminobutanoate <=> Succinate semialdehyde. 4-Aminobutanoate + 2-Oxoglutarate <=> Succinate semialdehyde + L-Glutamate (R01648, EC 2.6.1.19). Catalysed by 4-aminobutyrate aminotransferase / (S)-3-amino-2-methylpropionate transaminase: SPSK_05199.
3. Succinate semialdehyde => Succinate. Succinate semialdehyde + NAD+ + H2O <=> Succinate + NADH + H+ (R00713, EC 1.2.1.16). Catalysed by succinate-semialdehyde dehydrogenase / glutarate-semialdehyde dehydrogenase: SPSK_09102, SPSK_00265. Alternatively: Succinate semialdehyde + NADP+ + H2O <=> Succinate + NADPH + H+ (R00714, EC 1.2.1.16, 1.2.1.79). Catalysed by succinate-semialdehyde dehydrogenase / glutarate-semialdehyde dehydrogenase: SPSK_09102, SPSK_00265.

Reaction sequence 2 (genes listed for only part of it)
1. Acetyl-CoA <=> Acetoacetyl-CoA. 2 Acetyl-CoA <=> CoA + Acetoacetyl-CoA (R00238, EC 2.3.1.9). Catalysed by acetyl-CoA C-acetyltransferase: SPSK_01748, SPSK_00811, SPSK_05258.
2. Acetoacetyl-CoA + Acetyl-CoA => (S)-3-Hydroxy-3-methylglutaryl-CoA. (S)-3-Hydroxy-3-methylglutaryl-CoA + CoA <=> Acetyl-CoA + H2O + Acetoacetyl-CoA (R01978, EC 2.3.3.10). Catalysed by hydroxymethylglutaryl-CoA synthase: SPSK_06087.
3. (S)-3-Hydroxy-3-methylglutaryl-CoA => Acetoacetate + Acetyl-CoA. (S)-3-Hydroxy-3-methylglutaryl-CoA <=> Acetyl-CoA + Acetoacetate (R01360, EC 4.1.3.4). Catalysed by hydroxymethylglutaryl-CoA lyase: SPSK_00289.
4. Acetoacetate <=> (R)-3-Hydroxybutanoate. Reaction R01361. No gene is listed for this step.
5. From the product of step 3: Acetoacetate => Acetone. Reaction R01366. No gene is listed for this step.

Further reactions
  Acetoacetate <=> Acetoacetyl-CoA. Succinyl-CoA + Acetoacetate <=> Succinate + Acetoacetyl-CoA (R00410, EC 2.8.3.5). Catalysed by 3-oxoacid CoA-transferase: SPSK_00103, SPSK_01628.
  Acetoacetate => Acetoacetyl-CoA. ATP + Acetoacetate + CoA <=> AMP + Diphosphate + Acetoacetyl-CoA (R01357, EC 6.2.1.16). Catalysed by acetoacetyl-CoA synthetase: SPSK_07159, SPSK_04033.
  Propan-2-ol <=> Acetone. Propan-2-ol + NAD+ <=> Acetone + NADH + H+ (R10703, EC 1.1.1.-). Catalysed by alcohol dehydrogenase: SPSK_09519.
  Pyruvate => (S)-2-Acetolactate. (S)-2-Acetolactate + CO2 <=> 2 Pyruvate (R00226, EC 2.2.1.6). Catalysed by acetolactate synthase I/II/III large subunit: SPSK_06023; acetolactate synthase I/III small subunit: SPSK_00297.
  Crotonoyl-CoA <=> (S)-3-Hydroxybutanoyl-CoA. (S)-3-Hydroxybutanoyl-CoA <=> Crotonoyl-CoA + H2O (R03026, EC 4.2.1.17). Catalysed by enoyl-CoA hydratase: SPSK_09558.
  (S)-3-Hydroxybutanoyl-CoA <=> Acetoacetyl-CoA. (S)-3-Hydroxybutanoyl-CoA + NADP+ <=> Acetoacetyl-CoA + NADPH + H+ (R01976, EC 1.1.1.157). Catalysed by 3-hydroxybutyryl-CoA dehydrogenase: SPSK_04419.

This pathway is Butanoate metabolism - Sporothrix schenckii.
KEGG pathway ssck00650
Class: Metabolism > Carbohydrate metabolism

Modules complete in this genome
  GABA (gamma-Aminobutyrate) shunt (M00027)
